Hydrogen sulfide biosynthesis in Paenibacillus cellulosilyticus

Class: Sulfur metabolism. Proteins placed by automatic annotation (unreviewed entries).

Sub-pathway: sulfite from sulfate
Step 1 of 3: sulfate adenylyltransferase (EC 2.7.7.4). Genes: cysD (DFQ01_12112, A0A2V2YNH5)
  sulfate + ATP + H(+) = adenosine 5'-phosphosulfate + diphosphate [RHEA:18133]
Step 2 of 3: adenylyl-sulfate kinase (EC 2.7.1.25). Genes: cysC (DFQ01_112137, A0A2V2YS03), cysC (DFQ01_10681, A0A2V2YX83)
  adenosine 5'-phosphosulfate + ATP = 3'-phosphoadenylyl sulfate + ADP + H(+) [RHEA:24152]

Sub-pathway: hydrogen sulfide from sulfite (NADPH route)
Step 1 of 1: assimilatory sulfite reductase (NADPH) (EC 1.8.1.2). Genes: cysI (DFQ01_113148, A0A2V2YRK4)
  hydrogen sulfide + 3 NADP(+) + 3 H2O = sulfite + 3 NADPH + 4 H(+) [RHEA:13801]
